Clusters of the STRING functional association network
Organism: Bifidobacterium coryneforme

Aminoacyl-tRNA synthetase, class II, and tRNA synthetases class I (M): cysS, hisS, aspS, thrS, valS
S1 domain, and KH domain: bcor_RS07090, bcor_RS01260, rnj, pnp, bcor_RS06190
Mixed, incl. RF-1 domain, and 3-5-exoribonuclease activity: bcor_RS05230, orn, bcor_RS05245, bcor_RS05250, prmC, prfA
Chaperone, and Cellular oxidant detoxification: trxB, bcor_RS00225, bcor_RS00230, dnaK, grpE, bcor_RS00655, bcor_RS00660, trxA, clpP, clpP-2, clpX, dnaJ, hrcA, bcor_RS03470, bcor_RS04420, bcor_RS04530, groL, bcor_RS05690, groS, clpB
Protein folding, and Clp protease: dnaK, grpE, bcor_RS00655, bcor_RS00660, clpP, clpP-2, clpX, dnaJ, hrcA, groL, groS, clpB
Protein folding chaperone, and DnaJ domain: dnaK, grpE, bcor_RS00655, bcor_RS00660, groL, groS
Response to superoxide, and Thioredoxin domain: trxB, bcor_RS00225, bcor_RS00230, trxA, bcor_RS04420
Pseudouridine synthesis, and Methyltransferase complex: rlmB, bcor_RS05140, bcor_RS05210, trmB, truA
Riboflavin metabolism, and Maturation of SSU-rRNA: bcor_RS00575, ribF, truB, rbfA, bcor_RS07305
AMP-binding enzyme, and Peptide deformylase: bcor_RS02965, bcor_RS02980, bcor_RS02985, def-2, bcor_RS03635
DNA metabolic process, and Glycosyl transferases group 1: dnaA, dnaN, recF, gyrB, gyrA, BCOR_0043, bcor_RS00040, bcor_RS00860, bcor_RS01040, bcor_RS01680, xseB, xseA, bcor_RS01960, recO, dnaE, lexA, bcor_RS02295, recA, bcor_RS07635, bcor_RS02635, bcor_RS02640, bcor_RS02720, bcor_RS02815, holA, ruvB, ruvA, ruvC, bcor_RS03310, bcor_RS03315, bcor_RS03320, uvrC, uvrA, bcor_RS03730, bcor_RS03805, polA, uvrB, bcor_RS03945, bcor_RS03950, bcor_RS04075, ssb, dnaG, bcor_RS05100, bcor_RS05215, bcor_RS05220, bcor_RS05565, radA, dinB, bcor_RS06285, nth, bcor_RS06535, topA, recR, dnaX, dnaB, bcor_RS07340
Catalytic activity, acting on DNA, and Homologous recombination: dnaA, dnaN, recF, gyrB, gyrA, BCOR_0043, bcor_RS00040, bcor_RS00860, bcor_RS01040, bcor_RS01680, xseB, xseA, bcor_RS01960, recO, dnaE, bcor_RS02295, recA, bcor_RS07635, bcor_RS02635, bcor_RS02640, bcor_RS02815, holA, ruvB, ruvA, ruvC, bcor_RS03310, bcor_RS03315, bcor_RS03320, uvrC, uvrA, bcor_RS03730, bcor_RS03805, polA, uvrB, bcor_RS04075, ssb, dnaG, bcor_RS05100, bcor_RS05215, bcor_RS05220, bcor_RS05565, radA, nth, bcor_RS06535, topA, recR, dnaX, dnaB
Catalytic activity, acting on DNA, and Homologous recombination: dnaA, dnaN, recF, bcor_RS00860, bcor_RS01040, bcor_RS01680, xseB, xseA, bcor_RS01960, recO, dnaE, bcor_RS02295, recA, bcor_RS07635, bcor_RS02815, holA, ruvB, ruvA, ruvC, bcor_RS03310, bcor_RS03315, bcor_RS03320, uvrC, uvrA, bcor_RS03730, bcor_RS03805, polA, uvrB, bcor_RS04075, ssb, dnaG, bcor_RS05100, bcor_RS05215, bcor_RS05220, bcor_RS05565, radA, nth, bcor_RS06535, topA, recR, dnaX, dnaB
DNA repair, and DNA catabolic process: dnaA, recF, xseB, xseA, recO, recA, bcor_RS07635, bcor_RS02815, ruvB, ruvA, ruvC, bcor_RS03310, bcor_RS03315, bcor_RS03320, uvrC, uvrA, bcor_RS03730, uvrB, bcor_RS04075, radA, recR
DNA repair, and DNA catabolic process: dnaA, recF, xseB, xseA, recO, recA, bcor_RS07635, bcor_RS02815, uvrC, uvrA, bcor_RS03730, uvrB, radA, recR
DNA damage sensor activity, and Regulation of DNA metabolic process: dnaA, recF, recO, recA, bcor_RS07635, bcor_RS02815, radA, recR
DNA repair complex, and DNA catabolic process: xseB, xseA, uvrC, uvrA, bcor_RS03730, uvrB
Mixed, incl. Glycosyl transferases group 1, and Holliday junction helicase complex: ruvB, ruvA, ruvC, bcor_RS03310, bcor_RS03315, bcor_RS03320, bcor_RS04075
DNA replication, and UvrD-like DNA helicase, C-terminal: dnaN, bcor_RS00860, bcor_RS01040, bcor_RS01680, bcor_RS01960, dnaE, bcor_RS02295, holA, bcor_RS03805, polA, ssb, dnaG, bcor_RS05100, bcor_RS05215, bcor_RS05220, bcor_RS05565, nth, bcor_RS06535, topA, dnaX, dnaB
DNA replication: dnaN, bcor_RS01040, dnaE, bcor_RS02295, holA, ssb, dnaG, bcor_RS05215, bcor_RS05565, bcor_RS06535, dnaX, dnaB
Mismatch repair: dnaN, dnaE, bcor_RS02295, holA, bcor_RS06535
UvrD-like DNA helicase, C-terminal, and HRDC domain: bcor_RS00860, bcor_RS01680, bcor_RS01960, bcor_RS03805, bcor_RS05100, topA
DNA negative supercoiling activity, and Integral component of membrane: gyrB, gyrA, BCOR_0043, bcor_RS00040, bcor_RS02635, bcor_RS02640
LexA-like, and UmuC domain: lexA, bcor_RS03945, bcor_RS03950, dinB, bcor_RS06285
Mixed, incl. Thiamine metabolism, and Regulator of chromosome condensation, RCC1: bcor_RS02330, bcor_RS07205, bcor_RS02340, bcor_RS02345, msrA, bcor_RS02505, bcor_RS02510, bcor_RS02515, bcor_RS02520, adk
Lactone metabolic process, and Regulator of chromosome condensation, RCC1: msrA, bcor_RS02505, bcor_RS02510, bcor_RS02515, bcor_RS02520
Thiamine metabolism, and Negative regulation of RNA metabolic process: bcor_RS02330, bcor_RS07205, bcor_RS02340, bcor_RS02345, adk
Mixed, incl. P-type ATPase, subfamily IB, and Queuosine metabolic process: tgt, bcor_RS00390, bcor_RS00395, bcor_RS00400, htpX
Mixed, incl. CarD-like/TRCF domain, and Potassium ion transport: mfd, pth, bcor_RS04065, bcor_RS04070, bcor_RS04080
Structural constituent of ribosome: rpmH, bcor_RS00265, rpsR, rplI, rpmB, rpmF, rplS, rpmI, rplT, hpf, rpsB, tsf, frr, rpsT, rplY, rpsD, efp, tuf, fusA, rpsL, rpmE, bcor_RS05355, infB, rplQ, rpsK, rpsM, rpmJ, infA, rplO, rpmD, rpsE, rplR, rplF, rpsH, rpsZ, rplE, rplX, rpsQ, rpmC, rplP, rpsC, rplV, rpsS, rplB, rplW, rplD, rplC, rpsJ, rplM, rpmG, rplL, rplJ, rpsO, rplA, rplK, rpmA, rplU
2-Oxocarboxylic acid metabolism, and Microbial metabolism in diverse environments: ilvC, ilvA, leuC, leuD, ilvN, bcor_RS01310, gcvH, leuB, bcor_RS01570, bcor_RS01750, bcor_RS02110, ldh, acnA, pflB, pflA, thrC, bcor_RS02970, bcor_RS03260, sucD, sucC, bcor_RS03595, gltB, bcor_RS03625, pta, ackA, bcor_RS04160, bcor_RS04165, bcor_RS04445, glnA, ilvD, bcor_RS05195, sdaAA, bcor_RS05550, gdhA, adhE, bcor_RS06165, bcor_RS06205, thrB, bcor_RS06215, leuA, bcor_RS06710, bcor_RS06715
Mixed, incl. Citrate cycle (TCA cycle), and Nitrogen metabolism: gcvH, bcor_RS01570, bcor_RS01750, bcor_RS02110, ldh, acnA, pflB, pflA, bcor_RS02970, bcor_RS03260, sucD, sucC, bcor_RS03595, gltB, pta, ackA, bcor_RS04160, bcor_RS04165, bcor_RS04445, glnA, bcor_RS05195, gdhA, adhE, bcor_RS06165, bcor_RS06710, bcor_RS06715
Citrate cycle (TCA cycle), and Tyrosine metabolism: bcor_RS01750, ldh, acnA, pflB, pflA, bcor_RS02970, bcor_RS03260, sucD, sucC, pta, ackA, bcor_RS04160, bcor_RS04165, bcor_RS05195, adhE, bcor_RS06165
Citrate cycle (TCA cycle), and Tyrosine metabolism: ldh, acnA, bcor_RS02970, bcor_RS03260, sucD, sucC, bcor_RS04160, bcor_RS04165, bcor_RS05195, bcor_RS06165
Citrate cycle (TCA cycle): bcor_RS03260, sucD, sucC, bcor_RS04160, bcor_RS04165
Pyruvate metabolism, and Naphthalene degradation: bcor_RS01750, pflB, pflA, pta, ackA, adhE
Ribosome: rpmH, rpsR, rplI, rpmB, rpmF, rplS, rpmI, rplT, rpsB, frr, rpsT, rplY, rpsD, efp, rpsL, rpmE, infB, rplQ, rpsK, rpsM, rpmJ, infA, rplO, rpmD, rpsE, rplR, rplF, rpsH, rpsZ, rplE, rplX, rpsQ, rpmC, rplP, rplV, rpsS, rplB, rplW, rplD, rplC, rpsJ, rplM, rpmG, rplL, rplJ, rpsO, rplA, rplK, rpmA, rplU
Nitrogen metabolism, and Lysine degradation: gcvH, bcor_RS01570, bcor_RS02110, bcor_RS03595, gltB, bcor_RS04445, glnA, gdhA, bcor_RS06710, bcor_RS06715
Nitrogen metabolism: bcor_RS02110, bcor_RS03595, gltB, glnA, gdhA
Ribosome: rpmH, rpsR, rplI, rpmB, rpmF, rplS, rpmI, rplT, rpsB, frr, rpsT, rplY, rpsD, rpsL, rpmE, rplQ, rpmJ, rplO, rpmD, rplR, rplF, rplE, rplX, rplP, rplV, rplB, rplW, rplD, rplC, rplM, rpmG, rplL, rplJ, rpsO, rplA, rplK, rpmA, rplU
